Glutathione biosynthesis in Pseudooctadecabacter jejudonensis

Class: Sulfur metabolism. Proteins placed by automatic annotation (unreviewed entries).

Sub-pathway: glutathione from L-cysteine and L-glutamate
Step 2 of 2: glutathione synthase (EC 6.3.2.3). Genes: gshB (PSJ8397_02735, A0A1Y5SZV2)
  gamma-L-glutamyl-L-cysteine + glycine + ATP = glutathione + ADP + phosphate + H(+) [RHEA:13557]
